Glycerophospholipid metabolism in unclassified Oscillibacter (metagenomic species pangenome msp_1378)
Subsystem of Gut microbiome atlas model msp_1378, a genome-scale metabolic model of unclassified Oscillibacter (metagenomic species pangenome msp_1378). It holds 11 reactions.
The model file names no subsystems; reactions are grouped by the subsystem or pathway that their identifiers have in BiGG, VMH, KEGG or MetaCyc, so a group may be only a fragment of its pathway.

- NADH + H+ + Glycerone-phosphate => NAD + Glycerol-3-phosphate in the cytosol. sn-Glycerol-3-phosphate:NAD+ 2-oxidoreductase (EC 1.1.1.8, 1.1.1.94, 1.1.1.261), no gene assigned.
- H2O + Glycerophosphocholine => Glycerol-3-phosphate + Choline in the cytosol. sn-Glycero-3-phosphocholine glycerophosphohydrolase (EC 3.1.4.2, 3.1.4.46), no gene assigned.
- H2O + Glycerophosphoethanolamine => Glycerol-3-phosphate + Aminoethanol in the cytosol. sn-Glycero-3-phosphoethanolamine glycerophosphohydrolase (EC 3.1.4.2, 3.1.4.46), no gene assigned.
- Aminoethanol => NH3 + Acetaldehyde in the cytosol. Ethanolamine ammonia-lyase (EC 4.3.1.7), no gene assigned.
- H2O + Lecithin => Choline + 1,2-diacyl-sn-glycerol 3-phosphate in the cytosol. Phosphatidylcholine phosphatidohydrolase (EC 3.1.4.4), no gene assigned.
- CTP + 1,2-diacyl-sn-glycerol 3-phosphate <=> PPi + CDP-diacylglycerol in the cytosol. CTP:phosphatidate cytidyltransferase (EC 2.7.7.41), no gene assigned.
- H2O + H+ + Phosphatidylethanolamine => Aminoethanol + 1,2-diacyl-sn-glycerol 3-phosphate in the cytosol. Phosphatidylethanolamine phosphatidohydrolase (EC 3.1.4.4), no gene assigned.
- 2 Phosphatidylglycerol <=> Glycerol + Cardiolipin in the cytosol. cardiolipin synthase (EC 2.7.8.-), no gene assigned.
- S-Adenosyl-L-methionine + Phosphoethanolamine => S-Adenosyl-homocysteine + H+ + N-Methylethanolamine phosphate in the cytosol. S-Adenosyl-L-methionine:ethanolamine-phosphate N-methyltransferase (EC 2.1.1.103), no gene assigned.
- S-Adenosyl-homocysteine + H+ + Phosphocholine => S-Adenosyl-L-methionine + Phosphodimethylethanolamine in the cytosol. S-Adenosyl-L-methionine:phosphodimethylethanolamine (EC 2.1.1.103), no gene assigned.
- S-Adenosyl-L-methionine + N-Methylethanolamine phosphate => S-Adenosyl-homocysteine + H+ + Phosphodimethylethanolamine in the cytosol. S-Adenosyl-L-methionine:methylethanolamine phosphate (EC 2.1.1.103), no gene assigned.